Path2Models BMID000000141880: Histidine metabolism
Organism: Mycobacterium ulcerans (strain Agy99)
18 reactions and 44 genes.
The model assigns no subsystems; reactions are grouped by the KEGG pathway of their KEGG reaction, so a group may be only a fragment of its pathway. Arrows are two-way because the pipeline did not curate directions.

1. 4-imidazolone-5-propanoate:oxygen oxidoreductase, EC 1.14.13.-, 1.17.3.2
   H2O + dioxygen + 4-Imidazolone-5-propanoate ⇌ hydrogen peroxide + hydantoin-5-propionate  (intracellular)
   Genes: MUL_0256 or MUL_4873

2. N-Methylhistamine:oxygen oxidoreductase (deaminating) (copper-containing), EC 1.4.3.4
   H2O + N(tele)-methylhistaminium + dioxygen ⇌ NH4(+) + hydrogen peroxide + 1-methylimidazole-4-acetaldehyde  (intracellular)
   Genes: MUL_1281 or MUL_2487

3. L-histidine ammonia-lyase (urocanate-forming), EC 4.3.1.3
   NH4(+) + trans-urocanate ⇌ L-histidine zwitterion  (intracellular)

4. L-histidinal:NAD+ oxidoreductase, EC 1.1.1.23
   H2O + L-histidinal + NAD(+) ⇌ 2 H(+) + NADH(2-) + L-histidine zwitterion  (intracellular)
   Genes: MUL_1572 or MetaCyc_GCUY_1742_MONOMER

5. S-adenosyl-L-methionine:L-histidine N-methyltransferase, EC 2.1.1.-
   H(+) + S-adenosyl-L-homocysteine + N(pros)-methyl-L-histidine ⇌ L-histidine zwitterion + S-adenosyl-L-methionine  (intracellular)
   Genes: MUL_0269 or MUL_0662 or MUL_1123 or MUL_1436 or MUL_1798 or MUL_1801 or MUL_2525 or MUL_2608 or MUL_3266 or MUL_3327 or MUL_4520 or MUL_4869

6. Imidazole acetaldehyde:NAD+ oxidoreductase, EC 1.2.1.3
   2 H(+) + NADH(2-) + imidazole-4-acetate ⇌ imidazole-4-acetaldehyde + H2O + NAD(+)  (intracellular)
   Genes: MUL_0477 or MUL_0494 or MUL_1122 or MUL_1416 or MUL_2647 or MUL_4760

7. L-Histidinol:NAD+ oxidoreductase, EC 1.1.1.23
   H(+) + NADH(2-) + L-histidinal ⇌ L-histidinol(1+) + NAD(+)  (intracellular)
   Genes: MUL_1572 or MetaCyc_GCUY_1742_MONOMER

8. L-Histidinol-phosphate phosphohydrolase, EC 3.1.3.15
   L-histidinol(1+) + phosphate ⇌ L-histidinol phosphate(1-) + H2O  (intracellular)
   Genes: MUL_2430

9. 5-Amino-2-oxopentanoate:2-oxoglutarate aminotransferase, EC 2.6.1.9
   3-(imidazol-4-yl)-2-oxopropyl phosphate(2-) + L-glutamate ⇌ L-histidinol phosphate(1-) + 2-oxoglutarate  (intracellular)
   Genes: MUL_1321 or MUL_1573 or MUL_4407 or MetaCyc_GCUY_1743_MONOMER

10. 1-(5-phospho-D-ribosyl)-ATP:diphosphate phospho-alpha-D-ribosyl-transferase, EC 2.4.2.17
   ATP + 5-phosphoribosyl diphosphate ⇌ diphosphate(3-) + 1-(5-phospho-D-ribosyl)-ATP  (intracellular)
   Genes: MUL_2352 or MetaCyc_GCUY_2506_MONOMER

11. Phosphoribosyl-ATP pyrophosphohydrolase, EC 3.6.1.31
   H(+) + diphosphate(3-) + 1-(5-phosphoribosyl)-5'-AMP ⇌ 1-(5-phospho-D-ribosyl)-ATP + H2O  (intracellular)
   Genes: MUL_2353 or MetaCyc_GCUY_2507_MONOMER

12. D-erythro-1-(Imidazol-4-yl)glycerol 3-phosphate hydro-lyase, EC 4.2.1.19
   3-(imidazol-4-yl)-2-oxopropyl phosphate(2-) + H2O ⇌ D-erythro-1-(imidazol-4-yl)glycerol 3-phosphate(2-)  (intracellular)
   Genes: MUL_1574 or MetaCyc_GCUY_1744_MONOMER

13. R04558, EC 2.4.2.-, 4.1.3.-
   H(+) + D-erythro-1-(imidazol-4-yl)glycerol 3-phosphate(2-) + 5-amino-1-(5-phospho-D-ribosyl)imidazole-4-carboxamide(2-) + L-glutamate ⇌ 5-[(5-phospho-1-deoxy-D-ribulos-1-ylimino)methylamino]-1-(5-phospho-D-ribosyl)imidazole-4-carboxamide + L-glutamine zwitterion  (intracellular)
   Genes: MUL_1578 or MUL_1575 or MetaCyc_GCUY_1745_MONOMER or MetaCyc_GCUY_1748_MONOMER

14. N-(5'-Phospho-D-ribosylformimino)-5-amino-1- (5''-phospho-D-ribosyl)-4-imidazolecarboxamide ketol-isomerase, EC 5.3.1.16
   1-(5-phospho-D-ribosyl)-5-[(5-phospho-D-ribosylamino)methylideneamino]imidazole-4-carboxamide(4-) ⇌ 5-[(5-phospho-1-deoxy-D-ribulos-1-ylimino)methylamino]-1-(5-phospho-D-ribosyl)imidazole-4-carboxamide  (intracellular)
   Genes: MUL_1576 or MetaCyc_GCUY_1746_MONOMER

15. 1-(5-phospho-D-ribosyl)-AMP 1,6-hydrolase, EC 3.5.4.19
   1-(5-phospho-D-ribosyl)-5-[(5-phospho-D-ribosylamino)methylideneamino]imidazole-4-carboxamide(4-) ⇌ 1-(5-phosphoribosyl)-5'-AMP + H2O  (intracellular)
   Genes: MUL_1579 or MetaCyc_GCUY_1749_MONOMER

16. 4-imidazolone-5-propanoate amidohydrolase, EC 3.5.2.7
   H(+) + H2O + 4-Imidazolone-5-propanoate ⇌ H(+) + N-formimidoyl-L-glutamate(1-)  (intracellular)
   Genes: MetaCyc_GCUY_891_MONOMER

17. N-Formimino-L-glutamate formiminohydrolase, EC 3.5.3.8
   H2O + N-formimidoyl-L-glutamate(1-) ⇌ formamide + L-glutamate  (intracellular)

18. 4,5-Dihydro-4-oxo-5-imidazolepropanoate hydro-lyase, EC 4.2.1.49
   H(+) + 4-Imidazolone-5-propanoate ⇌ H(+) + H2O + trans-urocanate  (intracellular)